Molybdopterin biosynthesis in Aequoribacter fuscus IMCC3088

Genome GCF_009910365.1 (Gammaproteobacteria); 11 of 12 orthologous groups present.

- ModA, ABC-type molybdate transport system, periplasmic component (COG0725): EYZ66_RS13155 (WP_009575030.1, 205 aa)
- ModB, ABC-type molybdate transport system, permease component (COG4149): EYZ66_RS13160 (WP_009575029.1, 232 aa)
- ModC, ABC-type molybdate transport system, ATPase component (COG4148): EYZ66_RS13165 (WP_009575028.1, 345 aa)
- MoaA, GTP 3',8-cyclase MoaA (COG2896; EC 4.1.99.22): EYZ66_RS01740 (WP_009576866.1, 329 aa)
- MoaC, Molybdenum cofactor biosynthesis enzyme MoaC (COG0315; EC 4.6.1.17): EYZ66_RS07625 (WP_009574835.1, 153 aa)
- MoaE, Molybdopterin synthase catalytic subunit MoaE (COG0314; EC 2.8.1.12): EYZ66_RS07615 (WP_009574833.1, 159 aa)
- MoaD, Molybdopterin synthase sulfur carrier subunit MoaD (COG1977; EC 2.8.1.12): EYZ66_RS07620 (WP_009574834.1, 85 aa)
- MobA, Molybdopterin-guanine dinucleotide biosynthesis protein A (COG0746; EC 2.7.7.77): EYZ66_RS07610 (WP_050793364.1, 211 aa)
- ThiF, Molybdopterin biosynthesis adenylyltransferase (COG0476; EC 2.7.7.80): EYZ66_RS07630 (WP_009574836.1, 244 aa)
- MoeA, Molybdopterin Mo-transferase (COG0303; EC 2.10.1.1): EYZ66_RS02050 (WP_009574413.1, 399 aa)
- MoaB, Molybdopterin adenylyltransferase MoaB/MogA (COG0521; EC 2.7.7.75): EYZ66_RS02045 (WP_009574412.1, 172 aa)
Not found in this genome: MobB (COG1763)
